One subsystem of Minicystis-rosea (paromita98/RECONSTRUCTION-OF-GENOME-SCALE-METABOLIC-MODEL), a genome-scale metabolic model of Minicystis rosea: 42 reactions and 24 genes.

1. Palmitoyl-CoA hydrolase, EC 3.1.2.2
   H2O + Palmitoyl-CoA => H+ + CoA + Palmitate  (cytosol)

2. Butyryl-[acyl-carrier protein]:malonyl-CoA C-acyltransferase(decarboxylating, oxoacyl- and enoyl-reducing), EC 2.3.1.86
   H+ + NADH + But-2-enoyl-[acyl-carrier protein] => NAD + Butyryl-ACP  (cytosol)
   Genes: NZ_CP016211_1_13304001_13305551 or NZ_CP016211_1_13551650_13550145 or NZ_CP016211_1_3178756_3177104 or NZ_CP016211_1_5282130_5280631 or NZ_CP016211_1_8035431_8036960 or NZ_CP016211_1_8438867_8440465 or NZ_CP016211_1_9373393_9375018

3. butyryl-[acyl-carrier protein]:malonyl-[acyl-carrier-protein] C-acyltransferase (decarboxylating), EC 2.3.1.86
   H+ + Butyryl-ACP + Malonyl-acyl-carrierprotein- => CO2 + 3-Oxohexanoyl-[acp] + ACP  (cytosol)
   Genes: NZ_CP016211_1_13304001_13305551 or NZ_CP016211_1_13551650_13550145 or NZ_CP016211_1_13983376_13982402 or NZ_CP016211_1_3178756_3177104 or NZ_CP016211_1_3443720_3442746 or NZ_CP016211_1_5282130_5280631 or NZ_CP016211_1_5654920_5653655 or NZ_CP016211_1_5961538_5960567 or NZ_CP016211_1_8035431_8036960 or NZ_CP016211_1_8438867_8440465 or NZ_CP016211_1_9373393_9375018

4. (3R)-3-Hydroxyhexanoyl-[acyl-carrier-protein]:NADP+ oxidoreductase, EC 2.3.1.86
   NADP + D-3-Hydroxyhexanoyl-[acp] <=> H+ + NADPH + 3-Oxohexanoyl-[acp]  (cytosol)
   Genes: NZ_CP016211_1_13304001_13305551 or NZ_CP016211_1_13551650_13550145 or NZ_CP016211_1_3178756_3177104 or NZ_CP016211_1_3427563_3426823 or NZ_CP016211_1_5282130_5280631 or NZ_CP016211_1_8035431_8036960 or NZ_CP016211_1_8438867_8440465 or NZ_CP016211_1_9373393_9375018

5. acetyl-CoA:[acyl-carrier-protein] S-acetyltransferase, EC 2.3.1.38
   Acetyl-CoA + ACP <=> CoA + Acetyl-ACP  (cytosol)
   Genes: (NZ_CP016211_1_11092982_11086092 or NZ_CP016211_1_3306683_3299469 or NZ_CP016211_1_3312991_3306824 or NZ_CP016211_1_3319440_3313033 or NZ_CP016211_1_3332032_3324326 or NZ_CP016211_1_3343126_3335324 or NZ_CP016211_1_3352576_3345668 or NZ_CP016211_1_946471_955791 or NZ_CP016211_1_958996_968469) and (NZ_CP016211_1_11097479_11094462 or NZ_CP016211_1_11100772_11097758 or NZ_CP016211_1_3324271_3321116)

6. Acyl-[acyl-carrier-protein]:malonyl-[acyl-carrier-protein] C-acyltransferase (decarboxylating), EC 2.3.1.86
   H+ + Malonyl-acyl-carrierprotein- + Acetyl-ACP => CO2 + Acetoacetyl-ACP + ACP  (cytosol)
   Genes: NZ_CP016211_1_13304001_13305551 or NZ_CP016211_1_13551650_13550145 or NZ_CP016211_1_13983376_13982402 or NZ_CP016211_1_3178756_3177104 or NZ_CP016211_1_3443720_3442746 or NZ_CP016211_1_5282130_5280631 or NZ_CP016211_1_5654920_5653655 or NZ_CP016211_1_5961538_5960567 or NZ_CP016211_1_8035431_8036960 or NZ_CP016211_1_8438867_8440465 or NZ_CP016211_1_9373393_9375018

7. (3R)-3-Hydroxybutanoyl-[acyl-carrier protein]:NADP+ oxidoreductase, EC 2.3.1.86
   NADP + (R)-3-Hydroxybutanoyl-[acyl-carrier protein] <=> H+ + NADPH + Acetoacetyl-ACP  (cytosol)
   Genes: NZ_CP016211_1_13304001_13305551 or NZ_CP016211_1_13551650_13550145 or NZ_CP016211_1_3178756_3177104 or NZ_CP016211_1_3427563_3426823 or NZ_CP016211_1_5282130_5280631 or NZ_CP016211_1_8035431_8036960 or NZ_CP016211_1_8438867_8440465 or NZ_CP016211_1_9373393_9375018

8. Malonyl-CoA:[acyl-carrier-protein] S-malonyltransferase, EC 2.3.1.86
   Malonyl-CoA + ACP => CoA + Malonyl-acyl-carrierprotein-  (cytosol)
   Genes: NZ_CP016211_1_13304001_13305551 or NZ_CP016211_1_13551650_13550145 or NZ_CP016211_1_3178756_3177104 or NZ_CP016211_1_5282130_5280631 or NZ_CP016211_1_8035431_8036960 or NZ_CP016211_1_8438867_8440465 or NZ_CP016211_1_9373393_9375018

9. Octanoyl-[acyl-carrier protein]:malonyl-[acyl-carrier-protein] C-acyltransferase (decarboxylating), EC 2.3.1.86
   H+ + Octanoyl-ACP + Malonyl-acyl-carrierprotein- => CO2 + 3-oxodecanoyl-acp + ACP  (cytosol)
   Genes: NZ_CP016211_1_13304001_13305551 or NZ_CP016211_1_13551650_13550145 or NZ_CP016211_1_13983376_13982402 or NZ_CP016211_1_3178756_3177104 or NZ_CP016211_1_3443720_3442746 or NZ_CP016211_1_5282130_5280631 or NZ_CP016211_1_5654920_5653655 or NZ_CP016211_1_5961538_5960567 or NZ_CP016211_1_8035431_8036960 or NZ_CP016211_1_8438867_8440465 or NZ_CP016211_1_9373393_9375018

10. (3R)-3-Hydroxydecanoyl-[acyl-carrier-protein]:NADP+ oxidoreductase, EC 2.3.1.86
   H+ + NADPH + 3-oxodecanoyl-acp => NADP + (R)-3-Hydroxydecanoyl-[acyl-carrier protein]  (cytosol)
   Genes: NZ_CP016211_1_13304001_13305551 or NZ_CP016211_1_13551650_13550145 or NZ_CP016211_1_3178756_3177104 or NZ_CP016211_1_3427563_3426823 or NZ_CP016211_1_5282130_5280631 or NZ_CP016211_1_8035431_8036960 or NZ_CP016211_1_8438867_8440465 or NZ_CP016211_1_9373393_9375018

11. (3R)-3-Hydroxybutanoyl-[acyl-carrier-protein] hydro-lyase, EC 2.3.1.86
   (R)-3-Hydroxydecanoyl-[acyl-carrier protein] <=> H2O + (2E)-Decenoyl-[acp]  (cytosol)
   Genes: NZ_CP016211_1_13304001_13305551 or NZ_CP016211_1_13551650_13550145 or NZ_CP016211_1_3178756_3177104 or NZ_CP016211_1_5282130_5280631 or NZ_CP016211_1_8035431_8036960 or NZ_CP016211_1_8438867_8440465 or NZ_CP016211_1_9373393_9375018

12. Decanoyl-[acyl-carrier protein]:malonyl-CoA C-acyltransferase(decarboxylating, oxoacyl- and enoyl-reducing), EC 2.3.1.86
   H+ + NADH + (2E)-Decenoyl-[acp] => NAD + Decanoyl-ACP  (cytosol)
   Genes: NZ_CP016211_1_13304001_13305551 or NZ_CP016211_1_13551650_13550145 or NZ_CP016211_1_3178756_3177104 or NZ_CP016211_1_5282130_5280631 or NZ_CP016211_1_8035431_8036960 or NZ_CP016211_1_8438867_8440465 or NZ_CP016211_1_9373393_9375018

13. Decanoyl-[acyl-carrier protein]:malonyl-[acyl-carrier-protein] C-acyltransferase (decarboxylating), EC 2.3.1.86
   H+ + Decanoyl-ACP + Malonyl-acyl-carrierprotein- => CO2 + 3-oxododecanoyl-acp + ACP  (cytosol)
   Genes: NZ_CP016211_1_13304001_13305551 or NZ_CP016211_1_13551650_13550145 or NZ_CP016211_1_13983376_13982402 or NZ_CP016211_1_3178756_3177104 or NZ_CP016211_1_3443720_3442746 or NZ_CP016211_1_5282130_5280631 or NZ_CP016211_1_5654920_5653655 or NZ_CP016211_1_5961538_5960567 or NZ_CP016211_1_8035431_8036960 or NZ_CP016211_1_8438867_8440465 or NZ_CP016211_1_9373393_9375018

14. (3R)-3-Hydroxydodecanoyl-[acyl-carrier-protein]:NADP+ oxidoreductase, EC 2.3.1.86
   NADP + D-3-Hydroxydodecanoyl-[acp] <=> H+ + NADPH + 3-oxododecanoyl-acp  (cytosol)
   Genes: NZ_CP016211_1_13304001_13305551 or NZ_CP016211_1_13551650_13550145 or NZ_CP016211_1_3178756_3177104 or NZ_CP016211_1_3427563_3426823 or NZ_CP016211_1_5282130_5280631 or NZ_CP016211_1_8035431_8036960 or NZ_CP016211_1_8438867_8440465 or NZ_CP016211_1_9373393_9375018

15. Tetradecanoyl-[acyl-carrier protein]:malonyl-[acyl-carrier-protein] C-acyltransferase (decarboxylating), EC 2.3.1.86
   H+ + Myristoyl-ACP + Malonyl-acyl-carrierprotein- => CO2 + 3-oxohexadecanoyl-acp + ACP  (cytosol)
   Genes: NZ_CP016211_1_13304001_13305551 or NZ_CP016211_1_13551650_13550145 or NZ_CP016211_1_13983376_13982402 or NZ_CP016211_1_3178756_3177104 or NZ_CP016211_1_3443720_3442746 or NZ_CP016211_1_5282130_5280631 or NZ_CP016211_1_5654920_5653655 or NZ_CP016211_1_5961538_5960567 or NZ_CP016211_1_8035431_8036960 or NZ_CP016211_1_8438867_8440465 or NZ_CP016211_1_9373393_9375018

16. (3R)-3-Hydroxypalmitoyl-[acyl-carrier-protein]:NADP+ oxidoreductase, EC 2.3.1.86
   NADP + R-3-hydroxypalmitoyl-acyl-carrierprotein- <=> H+ + NADPH + 3-oxohexadecanoyl-acp  (cytosol)
   Genes: NZ_CP016211_1_13304001_13305551 or NZ_CP016211_1_13551650_13550145 or NZ_CP016211_1_3178756_3177104 or NZ_CP016211_1_3427563_3426823 or NZ_CP016211_1_5282130_5280631 or NZ_CP016211_1_8035431_8036960 or NZ_CP016211_1_8438867_8440465 or NZ_CP016211_1_9373393_9375018

17. dodecanoyl-[acyl-carrier-protein]:malonyl-[acyl-carrier-protein] C-acyltransferase (decarboxylating), EC 2.3.1.86
   H+ + Dodecanoyl-ACP + Malonyl-acyl-carrierprotein- => CO2 + 3-oxotetradecanoyl-acp + ACP  (cytosol)
   Genes: NZ_CP016211_1_13304001_13305551 or NZ_CP016211_1_13551650_13550145 or NZ_CP016211_1_13983376_13982402 or NZ_CP016211_1_3178756_3177104 or NZ_CP016211_1_3443720_3442746 or NZ_CP016211_1_5282130_5280631 or NZ_CP016211_1_5654920_5653655 or NZ_CP016211_1_5961538_5960567 or NZ_CP016211_1_8035431_8036960 or NZ_CP016211_1_8438867_8440465 or NZ_CP016211_1_9373393_9375018

18. (3R)-3-Hydroxytetradecanoyl-[acyl-carrier-protein]:NADP+ oxidoreductase, EC 2.3.1.86
   NADP + HMA <=> H+ + NADPH + 3-oxotetradecanoyl-acp  (cytosol)
   Genes: NZ_CP016211_1_13304001_13305551 or NZ_CP016211_1_13551650_13550145 or NZ_CP016211_1_3178756_3177104 or NZ_CP016211_1_3427563_3426823 or NZ_CP016211_1_5282130_5280631 or NZ_CP016211_1_8035431_8036960 or NZ_CP016211_1_8438867_8440465 or NZ_CP016211_1_9373393_9375018

19. hexanoyl-[acyl-carrier protein]:malonyl-[acyl-carrier-protein] C-acyltransferase (decarboxylating), EC 2.3.1.86
   H+ + Hexanoyl-ACP + Malonyl-acyl-carrierprotein- => CO2 + 3-oxooctanoyl-acp + ACP  (cytosol)
   Genes: NZ_CP016211_1_13304001_13305551 or NZ_CP016211_1_13551650_13550145 or NZ_CP016211_1_13983376_13982402 or NZ_CP016211_1_3178756_3177104 or NZ_CP016211_1_3443720_3442746 or NZ_CP016211_1_5282130_5280631 or NZ_CP016211_1_5654920_5653655 or NZ_CP016211_1_5961538_5960567 or NZ_CP016211_1_8035431_8036960 or NZ_CP016211_1_8438867_8440465 or NZ_CP016211_1_9373393_9375018

20. (3R)-3-Hydroxyoctanoyl-[acyl-carrier-protein]:NADP+ oxidoreductase, EC 2.3.1.86
   NADP + (R)-3-Hydroxyoctanoyl-[acyl-carrier protein] <=> H+ + NADPH + 3-oxooctanoyl-acp  (cytosol)
   Genes: NZ_CP016211_1_13304001_13305551 or NZ_CP016211_1_13551650_13550145 or NZ_CP016211_1_3178756_3177104 or NZ_CP016211_1_3427563_3426823 or NZ_CP016211_1_5282130_5280631 or NZ_CP016211_1_8035431_8036960 or NZ_CP016211_1_8438867_8440465 or NZ_CP016211_1_9373393_9375018

21. Dodecanoyl-[acyl-carrier protein]:malonyl-CoA C-acyltransferase(decarboxylating, oxoacyl- and enoyl-reducing), EC 2.3.1.86
   H+ + NADH + (2E)-Dodecenoyl-[acp] => NAD + Dodecanoyl-ACP  (cytosol)
   Genes: NZ_CP016211_1_13304001_13305551 or NZ_CP016211_1_13551650_13550145 or NZ_CP016211_1_3178756_3177104 or NZ_CP016211_1_5282130_5280631 or NZ_CP016211_1_8035431_8036960 or NZ_CP016211_1_8438867_8440465 or NZ_CP016211_1_9373393_9375018

22. (3R)-3-Hydroxybutanoyl-[acyl-carrier-protein] hydro-lyase, EC 2.3.1.86
   D-3-Hydroxyhexanoyl-[acp] <=> H2O + (2E)-Hexenoyl-[acp]  (cytosol)
   Genes: NZ_CP016211_1_13304001_13305551 or NZ_CP016211_1_13551650_13550145 or NZ_CP016211_1_3178756_3177104 or NZ_CP016211_1_5282130_5280631 or NZ_CP016211_1_8035431_8036960 or NZ_CP016211_1_8438867_8440465 or NZ_CP016211_1_9373393_9375018

23. Hexanoyl-[acyl-carrier protein]:malonyl-CoA C-acyltransferase(decarboxylating, oxoacyl- and enoyl-reducing), EC 2.3.1.86
   H+ + NADH + (2E)-Hexenoyl-[acp] => NAD + Hexanoyl-ACP  (cytosol)
   Genes: NZ_CP016211_1_13304001_13305551 or NZ_CP016211_1_13551650_13550145 or NZ_CP016211_1_3178756_3177104 or NZ_CP016211_1_5282130_5280631 or NZ_CP016211_1_8035431_8036960 or NZ_CP016211_1_8438867_8440465 or NZ_CP016211_1_9373393_9375018

24. (3R)-3-Hydroxypalmitoyl-[acyl-carrier-protein] hydro-lyase, EC 2.3.1.86
   R-3-hydroxypalmitoyl-acyl-carrierprotein- <=> H2O + (2E)-Hexadecenoyl-[acp]  (cytosol)
   Genes: NZ_CP016211_1_13304001_13305551 or NZ_CP016211_1_13551650_13550145 or NZ_CP016211_1_3178756_3177104 or NZ_CP016211_1_5282130_5280631 or NZ_CP016211_1_8035431_8036960 or NZ_CP016211_1_8438867_8440465 or NZ_CP016211_1_9373393_9375018

25. Hexadecanoyl-[acyl-carrier protein]:malonyl-CoA C-acyltransferase(decarboxylating, oxoacyl- and enoyl-reducing), EC 2.3.1.86
   H+ + NADH + (2E)-Hexadecenoyl-[acp] => NAD + hexadecanoyl-acp  (cytosol)
   Genes: NZ_CP016211_1_13304001_13305551 or NZ_CP016211_1_13551650_13550145 or NZ_CP016211_1_3178756_3177104 or NZ_CP016211_1_5282130_5280631 or NZ_CP016211_1_8035431_8036960 or NZ_CP016211_1_8438867_8440465 or NZ_CP016211_1_9373393_9375018

26. (3R)-3-Hydroxybutanoyl-[acyl-carrier-protein] hydro-lyase, EC 2.3.1.86
   (R)-3-Hydroxyoctanoyl-[acyl-carrier protein] => H2O + (2E)-Octenoyl-[acp]  (cytosol)
   Genes: NZ_CP016211_1_13304001_13305551 or NZ_CP016211_1_13551650_13550145 or NZ_CP016211_1_3178756_3177104 or NZ_CP016211_1_5282130_5280631 or NZ_CP016211_1_8035431_8036960 or NZ_CP016211_1_8438867_8440465 or NZ_CP016211_1_9373393_9375018

27. Octanoyl-[acyl-carrier protein]:malonyl-CoA C-acyltransferase(decarboxylating, oxoacyl- and enoyl-reducing), EC 2.3.1.86
   H+ + NADH + (2E)-Octenoyl-[acp] => NAD + Octanoyl-ACP  (cytosol)
   Genes: NZ_CP016211_1_13304001_13305551 or NZ_CP016211_1_13551650_13550145 or NZ_CP016211_1_3178756_3177104 or NZ_CP016211_1_5282130_5280631 or NZ_CP016211_1_8035431_8036960 or NZ_CP016211_1_8438867_8440465 or NZ_CP016211_1_9373393_9375018

28. (3R)-3-Hydroxypalmitoyl-[acyl-carrier-protein] hydro-lyase, EC 2.3.1.86
   HMA <=> H2O + (2E)-Tetradecenoyl-[acp]  (cytosol)
   Genes: NZ_CP016211_1_13304001_13305551 or NZ_CP016211_1_13551650_13550145 or NZ_CP016211_1_3178756_3177104 or NZ_CP016211_1_5282130_5280631 or NZ_CP016211_1_8035431_8036960 or NZ_CP016211_1_8438867_8440465 or NZ_CP016211_1_9373393_9375018

29. Tetradecanoyl-[acyl-carrier protein]:malonyl-CoA C-acyltransferase(decarboxylating, oxoacyl- and enoyl-reducing), EC 2.3.1.86
   H+ + NADH + (2E)-Tetradecenoyl-[acp] => NAD + Myristoyl-ACP  (cytosol)
   Genes: NZ_CP016211_1_13304001_13305551 or NZ_CP016211_1_13551650_13550145 or NZ_CP016211_1_3178756_3177104 or NZ_CP016211_1_5282130_5280631 or NZ_CP016211_1_8035431_8036960 or NZ_CP016211_1_8438867_8440465 or NZ_CP016211_1_9373393_9375018

30. decanoyl-CoA hydrolase, EC 3.1.2.2
   H2O + Decanoyl-CoA => H+ + CoA + Decanoate  (cytosol)

31. lauroyl-CoA hydrolase, EC 3.1.2.2
   H2O + Lauroyl-CoA => H+ + CoA + ddca  (cytosol)

32. myristoyl-CoA hydrolase, EC 3.1.2.2
   H2O + Myristoyl-CoA => H+ + CoA + Myristic acid  (cytosol)

33. Stearoyl-CoA hydrolase, EC 3.1.2.2
   H2O + strcoa => H+ + CoA + ocdca  (cytosol)

34. Icosanoyl-CoA hydrolase, EC 3.1.2.2
   H2O + Icosanoyl-CoA => 2 H+ + CoA + Arachidic acid  (cytosol)

35. Oleoyl-CoA hydrolase, EC 3.1.2.2
   H2O + Oleoyl-CoA => H+ + CoA + Oleate  (cytosol)

36. Linoleoyl-CoA hydrolase, EC 3.1.2.2
   H2O + Linoleoyl-CoA => 2 H+ + CoA + Linoleate  (cytosol)

37. rxn11713, EC 3.1.2.2
   H2O + alpha-Linolenoyl-CoA => 2 H+ + CoA + Linolenate  (cytosol)

38. rxn11714, EC 3.1.2.2
   H2O + (5Z,8Z,11Z,14Z,17Z)-Icosapentaenoyl-CoA => 2 H+ + CoA + Eicosapentaenoic acid  (cytosol)

39. rxn11715, EC 3.1.2.2
   H2O + (4Z,7Z,10Z,13Z,16Z,19Z)-Docosahexaenoyl-CoA => 2 H+ + CoA + Docosahexaenoic acid  (cytosol)

40. rxn11716, EC 3.1.2.2
   H2O + gamma-Linolenoyl-CoA => 2 H+ + CoA + Gamolenic acid  (cytosol)

41. rxn11717, EC 3.1.2.2
   H2O + 8,11,14-Icosatrienoyl-CoA => 2 H+ + CoA + 8,11,14-Icosatrienoate  (cytosol)

42. rxn11718, EC 3.1.2.2
   H2O + Arachidonyl-CoA => 2 H+ + CoA + Arachidonate  (cytosol)

Genes: NZ_CP016211_1_13304001_13305551, NZ_CP016211_1_13551650_13550145, NZ_CP016211_1_3178756_3177104, NZ_CP016211_1_5282130_5280631, NZ_CP016211_1_8035431_8036960, NZ_CP016211_1_8438867_8440465, NZ_CP016211_1_9373393_9375018, NZ_CP016211_1_3427563_3426823, NZ_CP016211_1_13983376_13982402, NZ_CP016211_1_3443720_3442746, NZ_CP016211_1_5654920_5653655, NZ_CP016211_1_5961538_5960567, NZ_CP016211_1_11092982_11086092, NZ_CP016211_1_3306683_3299469, NZ_CP016211_1_3312991_3306824, NZ_CP016211_1_3319440_3313033, NZ_CP016211_1_3332032_3324326, NZ_CP016211_1_3343126_3335324, NZ_CP016211_1_3352576_3345668, NZ_CP016211_1_946471_955791, NZ_CP016211_1_958996_968469, NZ_CP016211_1_11097479_11094462, NZ_CP016211_1_11100772_11097758, NZ_CP016211_1_3324271_3321116

Subsystem: stearate biosynthesis III (fungi)